Organism: Secale cereale
Source: MapMan bin assignment (PLAZA 5.0)

Genes assigned to this bin (1):
- GWHGASIY004573

MapMan bin: Chromatin organisation > nucleosome remodeling > SWR1 chromatin remodeling complex > SWR1/NuA4-complexes shared module > recruitment factor component SWC4
Identifier: 12.4.4.7.3
Parent bin: Chromatin organisation > nucleosome remodeling > SWR1 chromatin remodeling complex > SWR1/NuA4-complexes shared module
